L-serine biosynthesis in Xylanibacter ruminicola 23

Class: Amino-acid biosynthesis. Proteins placed by automatic annotation (unreviewed entries).

Sub-pathway: L-serine from 3-phospho-D-glycerate
Step 2 of 3: phosphoserine transaminase (EC 2.6.1.52). Genes: serC (PRU_1038, D5ERW4)
  O-phospho-L-serine + 2-oxoglutarate = 3-phosphooxypyruvate + L-glutamate [RHEA:14329]
  4-(phosphooxy)-L-threonine + 2-oxoglutarate = (R)-3-hydroxy-2-oxo-4-phosphooxybutanoate + L-glutamate [RHEA:16573]
Step 3 of 3: phosphoserine phosphatase (EC 3.1.3.3). Genes: serB (PRU_1999, D5EUH0)
  O-phospho-L-serine + H2O = L-serine + phosphate [RHEA:21208]
  O-phospho-D-serine + H2O = D-serine + phosphate [RHEA:24873]
